Polycomb repressive complex - Uloborus diversus
KEGG pathway udv03083
Organism: Uloborus diversus (Eukaryotes > Animals > other Arthropods > Chelicerates)
Projected from a reference pathway through KEGG orthologs, so not all of it need apply to this organism.
Only part of this genome's gene assignments is listed here.
Class: Genetic Information Processing > Chromosome

Genes
129221553: S-phase kinase-associated protein 1-like isoform X1 [K03094]
CkIIbeta (129225765): casein kinase II subunit beta [K03115]
129216914: protein max-like [K04453]
129233154: CREB-binding protein-like [K04498; EC 2.3.1.48]
129233155: CREB-binding protein-like [K04498; EC 2.3.1.48]
Dp (129234125): transcription factor Dp-1-like isoform X1 [K04683]
HDAC1 (129225420): histone deacetylase 2-like [K06067; EC 3.5.1.98]
eff (129216471): ubiquitin-conjugating enzyme E2-17 kDa [K06689; EC 2.3.2.23]
calypso (129225643): ubiquitin carboxyl-terminal hydrolase BAP1-like [K08588; EC 3.4.19.12]
129219391: transcriptional repressor protein YY1-like isoform X1 [K09201]
129224849: transcriptional repressor protein YY1-like [K09201]
129233915: transcriptional repressor protein YY1-like [K09201]
129217486: forkhead box protein K2-like [K09404]
129228685: forkhead box protein K1-like [K09404]
sxc (129221285): UDP-N-acetylglucosamine--peptide N-acetylglucosaminyltransferase 110 kDa subunit-like [K09667; EC 2.4.1.255]
129220186: lysine-specific demethylase 2A-like [K10276; EC 1.14.11.27]
Sce (129227440): E3 ubiquitin-protein ligase RING2-like [K10695; EC 2.3.2.27]
Caf1-55 (129221853): histone-binding protein RBBP4 [K10752]
E(z) (129225237): histone-lysine N-methyltransferase E(z)-like [K11430; EC 2.1.1.356]
129216679: polycomb group RING finger protein 4 [K11459]
Scm (129231436): polycomb protein SCMH1 [K11461]
129217271: polycomb protein EED [K11462]
Su(z)12 (129222123): polycomb protein SUZ12 [K11463]
RYBP (129229836): YY1-associated factor 2 [K11468]
129220389: aurora kinase B-like [K11479; EC 2.7.11.1]
Pcl (129226137): metal-response element-binding transcription factor 2-like [K11485]
129225633: polycomb group RING finger protein 1 [K11487]
129221955: polycomb group RING finger protein 3-like [K11488]
129219915: chromobox protein homolog 1-like [K11586]
Usp7 (129222379): ubiquitin carboxyl-terminal hydrolase 7-like isoform X1 [K11838; EC 3.4.19.12]
129223288: testis-expressed protein 10 homolog [K14827]
Hcf (129219852): host cell factor 1 [K14966]
129230538: zinc finger protein aebp2-like [K17452]
